One subsystem of EMBL GEMs Brachybacterium phenoliresistens W13A50, a genome-scale metabolic model of Brachybacterium phenoliresistens W13A50: 6 reactions and 8 genes.
The model file names no subsystems; reactions are grouped by the subsystem or pathway that their identifiers have in BiGG, VMH, KEGG or MetaCyc, so a group may be only a fragment of its pathway.

reaction | equation | compartment | EC | gene rule | PMID
Aldehyde dehydrogenase  formaldehyde  NAD | Formaldehyde + H2O + NAD+ => Formate + 2 H+ + NADH | cytosol | 1.2.1.46 | WP_038370018.1 or WP_038370813.1 | -
BMNMSHS | Mycothiol (reduced) + Bimane => 2 H+ + Bimane conjugated mycothiol (mtb) | cytosol | - | - | -
Cys-1D-myo-inositol 2-deoxy-D-glucopyranoside synthase | ATP + L-Cysteine + 1D-myo-inositol 2-deoxy-D-glucopyranoside => AMP + 2 H+ + Diphosphate + Cys-1D-myo-inositol 2-deoxy-D-glucopyranoside | cytosol | - | WP_038370171.1 | -
CYTBD2 | 2 H+ [cytosol] + Menaquinol 8 [cytosol] + 0.5 O2 [cytosol] => H2O [cytosol] + Menaquinone 8 [cytosol] + 2 H+ [extracellular space] | several | - | WP_038370027.1 and WP_038370028.1 and WP_051486352.1 and WP_051486353.1 | -
MYCTR | NADP+ + 2 Mycothiol (reduced) <=> H+ + NADPH + Mycothiol (oxidized - dimer) | cytosol | - | WP_038372348.1 | -
MYCTR2 | Oxidized glutathione + 2 Mycothiol (reduced) <=> 2 Reduced glutathione + Mycothiol (oxidized - dimer) | cytosol | - | WP_038372348.1 | -

Subsystem: Redox Metabolism